Beta-ketoadipate pathway in Caballeronia concitans

Class: Aromatic compound metabolism. Proteins placed by automatic annotation (unreviewed entries).

Sub-pathway: 5-oxo-4,5-dihydro-2-furylacetate from catechol
Step 1 of 3: catechol 1,2-dioxygenase (EC 1.13.11.1). Genes: AWB72_01020 (A0A658QSR7)
  catechol + O2 = cis,cis-muconate + 2 H(+) [RHEA:23852]
Step 3 of 3: muconolactone Delta-isomerase (EC 5.3.3.4). Genes: AWB72_01023 (A0A658QSR5)
  (S)-muconolactone = (4,5-dihydro-5-oxofuran-2-yl)-acetate [RHEA:12348]
